Organism: Musa acuminata
Source: BananaCyc enzyme list, placed on PMN pathways by enzyme name (computationally predicted pathway/genome database)

Steps:
1. 5-phospho-α-D-ribose 1-diphosphate + L-glutamine + H2O => 5-phospho-β-D-ribosylamine + diphosphate + L-glutamate (EC 2.4.2.14)
   enzyme: amidophosphoribosyltransferase, encoded by MA11_G13440, MA03_G23210, MA04_G15940
2. 5-phospho-β-D-ribosylamine + ATP + glycine => H+ + ADP + phosphate + N1-(5-phospho-β-D-ribosyl)glycinamide (EC 6.3.4.13)
   no enzyme is linked to this step in the database
3. an N10-formyltetrahydrofolate + N1-(5-phospho-β-D-ribosyl)glycinamide => a tetrahydrofolate + N2-formyl-N1-(5-phospho-β-D-ribosyl)glycinamide + H+ (EC 2.1.2.2)
   enzyme: phosphoribosylglycinamide formyltransferase, encoded by MA06_G01480, MA11_G17620
4. ATP + N2-formyl-N1-(5-phospho-β-D-ribosyl)glycinamide + L-glutamine + H2O => H+ + L-glutamate + ADP + phosphate + 2-(formamido)-N1-(5-phospho-β-D-ribosyl)acetamidine (EC 6.3.5.3)
   enzyme: phosphoribosylformylglycinamide synthetase, encoded by MA01_G22400
5. ATP + 2-(formamido)-N1-(5-phospho-β-D-ribosyl)acetamidine => H+ + ADP + phosphate + 5-amino-1-(5-phospho-β-D-ribosyl)imidazole (EC 6.3.3.1)
   enzyme: phosphoribosylformylglycinamide cyclo-ligase, encoded by MA11_G23720
6. 5-amino-1-(5-phospho-β-D-ribosyl)imidazole + CO2 <=> 2 H+ + 5-amino-1-(5-phospho-D-ribosyl)imidazole-4-carboxylate (EC 4.1.1.21)
   enzyme: phosphoribosylaminoimidazole carboxylase, encoded by MA10_G00700, MA08_G20890, MA08_G20900
7. ATP + 5-amino-1-(5-phospho-D-ribosyl)imidazole-4-carboxylate + L-aspartate => H+ + ADP + phosphate + 5'-phosphoribosyl-4-(N-succinocarboxamide)-5-aminoimidazole (EC 6.3.2.6)
   enzyme: phosphoribosylaminoimidazole-succinocarboxamide synthase, encoded by MA07_G20460
8. 5'-phosphoribosyl-4-(N-succinocarboxamide)-5-aminoimidazole => fumarate + 5-amino-1-(5-phospho-D-ribosyl)imidazole-4-carboxamide (EC 4.3.2.2)
   enzyme: 5'-phosphoribosyl-4-(N-succinocarboxamide)-5-aminoimidazole lyase, encoded by MA08_G03710
9. an N10-formyltetrahydrofolate + 5-amino-1-(5-phospho-D-ribosyl)imidazole-4-carboxamide => a tetrahydrofolate + 5-formamido-1-(5-phospho-D-ribosyl)-imidazole-4-carboxamide (EC 2.1.2.3)
   enzyme: AICAR transformylase, encoded by MA09_G31320, MA11_G10790, MA11_G10810
10. 5-formamido-1-(5-phospho-D-ribosyl)-imidazole-4-carboxamide => IMP + H2O (EC 3.5.4.10)
   enzyme: IMP cyclohydrolase, encoded by MA09_G31320, MA11_G10790, MA11_G10810
11. IMP + H2O + NAD+ <=> XMP + NADH + H+ (EC 1.1.1.205)
   enzyme: inosine 5'-monophosphate dehydrogenase, encoded by MA05_G20350, MA11_G21660, MA11_G21670, MA11_G21680, MA08_G12640
12. XMP + H2O + L-glutamine + ATP => 2 H+ + L-glutamate + GMP + diphosphate + AMP (EC 6.3.5.2)
   enzyme: xanthosine-5'-phosphate:L-glutamine amido-ligase (AMP-forming), encoded by MA01_G08670, MA01_G08680, MA01_G08690, MA03_G14600
13. ATP + GMP <=> ADP + GDP (EC 2.7.4.8)
   enzyme: guanylate kinase, encoded by MA06_G10140, MA06_G26800, MA01_G22190, MA09_G05120
14. ATP + GDP => ADP + GTP (EC 2.7.4.6)
   no enzyme is linked to this step in the database
15. GDP + a reduced thioredoxin => dGDP + an oxidized thioredoxin + H2O (EC 1.17.4.1)
   enzyme: ribonucleoside-diphosphate reductase, encoded by MA09_G29950, MA09_G30130, MA11_G17300, MA06_G08030, MA06_G20960, MA06_G22150, MA09_G01430
16. ATP + dGDP => ADP + dGTP (EC 2.7.4.6)
   no enzyme is linked to this step in the database
17. L-aspartate + IMP + GTP => adenylosuccinate + phosphate + GDP + 2 H+ (EC 6.3.4.4)
   enzyme: adenylosuccinate synthetase, encoded by MA11_G14500, MA01_G16270
18. adenylosuccinate => AMP + fumarate (EC 4.3.2.2)
   enzyme: adenylosuccinate lyase, encoded by MA08_G03710
19. ATP + AMP <=> 2 ADP (EC 2.7.4.3)
   enzyme: adenylate kinase, encoded by MA10_G03930, MA10_G16590, MA11_G01510, MA11_G08400, MA01_G11180, MA06_G13910, MA06_G30180, MA06_G30200, MA02_G02660, MA07_G24940, MA04_G04190, MA08_G34410, MA09_G24320
20. ADP + a reduced thioredoxin => dADP + an oxidized thioredoxin + H2O (EC 1.17.4.1)
21. ATP + dADP => ADP + dATP (EC 2.7.4.6)
   no enzyme is linked to this step in the database

Genes (50): MA11_G13440, MA03_G23210, MA04_G15940, MA06_G01480, MA11_G17620, MA01_G22400, MA11_G23720, MA10_G00700, MA08_G20890, MA08_G20900, MA07_G20460, MA08_G03710, MA09_G31320, MA11_G10790, MA11_G10810, MA05_G20350, MA11_G21660, MA11_G21670, MA11_G21680, MA08_G12640, MA01_G08670, MA01_G08680, MA01_G08690, MA03_G14600, MA06_G10140, MA06_G26800, MA01_G22190, MA09_G05120, MA09_G29950, MA09_G30130, MA11_G17300, MA06_G08030, MA06_G20960, MA06_G22150, MA09_G01430, MA11_G14500, MA01_G16270, MA10_G03930, MA10_G16590, MA11_G01510, MA11_G08400, MA01_G11180, MA06_G13910, MA06_G30180, MA06_G30200, MA02_G02660, MA07_G24940, MA04_G04190, MA08_G34410, MA09_G24320

This is the pathway superpathway of purine nucleotides de novo biosynthesis I

Identifier: PWY-841
Synonyms: purine biosynthesis 2
Pathway class: Purine Nucleotide De Novo Biosynthesis
Sub-pathways: guanosine deoxyribonucleotides de novo biosynthesis I; guanosine ribonucleotides de novo biosynthesis; adenosine ribonucleotides de novo biosynthesis; inosine-5'-phosphate biosynthesis II; 5-aminoimidazole ribonucleotide biosynthesis I
Linked pathways: glycine -> glycine biosynthesis I
Evidence in the reference record: computational

Summary (from the reference record of this pathway):
Purine nucleotides participate in many aspects of cellular metabolism including the structure of DNA and RNA, serving as enzyme cofactors, functioning in cellular signaling, acting as phosphate group donors, and generating cellular energy. Maintenance of the proper balance of intracellular pools of these nucleotides is critical to normal function. This occurs through a combination of de novo biosynthesis and salvage pathways for pre-existing purine bases, nucleosides and nucleotides. The de novo biosynthetic pathway for purine nucleotides is highly conserved among organisms, but its regulation and the organization of the genes encoding the enzymes vary. This fourteen step pathway contains ten steps that branch at IMP to form AMP and GMP, each in two steps. Regulation of the pathway has been well studied in microbes such as Escherichia coli, Bacillus subtilis and Saccharomyces cerevisiae, but little is known about its regulation in higher eukaryotes (metazoa and plants [PMID 8938402]). The pathway appears to vary in archaea [PMID 9150241]. Some organisms, such as the mycoplasmas, do not biosynthesize purine and pyrimidine bases de novo and must rely on salvage pathways [PMID 11737647]. In Saccharomyces cerevisiae regulation of the pathway occurs at both the enzyme level as shown in this pathway, and at the genetic level. For example, at the genetic level positive-acting regulatory proteins Bas1 and Pho2 and biosynthetic intermediates 5'-phosphoribosyl-4-(N-succinocarboxamide)-5-aminoimidazole and/or 5-amino-1-(5-phospho-D-ribosyl)imidazole-4-carboxamide are required to derepress ADE gene expression. Reviewed in [PMID 17052198] and [PMID 1574589].
